L-arginine biosynthesis in Micromonospora olivasterospora

Class: Amino-acid biosynthesis. Proteins placed by automatic annotation (unreviewed entries).

Sub-pathway: N(2)-acetyl-L-ornithine from L-glutamate
Step 1 of 4: amino-acid N-acetyltransferase (EC 2.3.1.1); glutamate N-acetyltransferase (EC 2.3.1.35). Genes: argJ (JD77_06211, A0A562IJI7)
  L-glutamate + acetyl-CoA = N-acetyl-L-glutamate + CoA + H(+) [RHEA:24292]
  N(2)-acetyl-L-ornithine + L-glutamate = N-acetyl-L-glutamate + L-ornithine [RHEA:15349]
Step 2 of 4: acetylglutamate kinase (EC 2.7.2.8). Genes: argB (JD77_06210, A0A562IJR5)
  N-acetyl-L-glutamate + ATP = N-acetyl-L-glutamyl 5-phosphate + ADP [RHEA:14629]
Step 3 of 4: N-acetyl-gamma-glutamyl-phosphate reductase (EC 1.2.1.38). Genes: argC (JD77_06212, A0A562IJZ0)
  N-acetyl-L-glutamate 5-semialdehyde + phosphate + NADP(+) = N-acetyl-L-glutamyl 5-phosphate + NADPH + H(+) [RHEA:21588]
Step 4 of 4: acetylornithine transaminase (EC 2.6.1.11). Genes: argD (JD77_06209, A0A562IJJ9)
  N(2)-acetyl-L-ornithine + 2-oxoglutarate = N-acetyl-L-glutamate 5-semialdehyde + L-glutamate [RHEA:18049]

Sub-pathway: carbamoyl phosphate from bicarbonate
Step 1 of 1: carbamoyl-phosphate synthase (glutamine-hydrolyzing) (EC 6.3.5.5). Genes: carA (JD77_06253, A0A562IK26)
  hydrogencarbonate + L-glutamine + 2 ATP + H2O = carbamoyl phosphate + L-glutamate + 2 ADP + phosphate + 2 H(+) [RHEA:18633]
  L-glutamine + H2O = L-glutamate + NH4(+) [RHEA:15889]
Step 1 of 1: carbamoyl-phosphate synthase (glutamine-hydrolyzing) (EC 6.3.5.5); carbamoyl-phosphate synthase (ammonia) (EC 6.3.4.16). Genes: carB (JD77_06252, A0A562IJM1)
  hydrogencarbonate + L-glutamine + 2 ATP + H2O = carbamoyl phosphate + L-glutamate + 2 ADP + phosphate + 2 H(+) [RHEA:18633]
  hydrogencarbonate + NH4(+) + 2 ATP = carbamoyl phosphate + 2 ADP + phosphate + 2 H(+) [RHEA:18029]

Sub-pathway: L-arginine from L-ornithine and carbamoyl phosphate
Step 2 of 3: argininosuccinate synthase (EC 6.3.4.5). Genes: argG (JD77_05229, A0A562IHA6), argG (JD77_06206, A0A562IK27)
  L-citrulline + L-aspartate + ATP = 2-(N(omega)-L-arginino)succinate + AMP + diphosphate + H(+) [RHEA:10932]
Step 3 of 3: argininosuccinate lyase (EC 4.3.2.1). Genes: argH (JD77_06205, A0A562IKC6)
  2-(N(omega)-L-arginino)succinate = fumarate + L-arginine [RHEA:24020]

Not placed at a step:
Other members. Genes: JD77_03127 (A0A562IAU8), argR (JD77_06207, A0A562IJI3)
